EMBL GEMs Frateuria terrea CGMCC 1 7053: Transport, Outer Membrane
Organism: Frateuria terrea CGMCC 1 7053
26 reactions and 10 genes.
The model file names no subsystems; reactions are grouped by the subsystem or pathway that their identifiers have in BiGG, VMH, KEGG or MetaCyc, so a group may be only a fragment of its pathway.

- 2-Dehydro-D-gluconate [extracellular space] <=> 2-Dehydro-D-gluconate [periplasm]. Ketogluconate transport via diffusion  extracellular to periplasm, no gene assigned.
- 4-Hydroxybenzaldehyde [extracellular space] <=> 4-Hydroxybenzaldehyde [periplasm]. 4-hydroxybenzaldehyde transport via diffusion (extracellular to periplasm), encoded by WP_091339197.1.
- Arsenate [extracellular space] <=> Arsenate [periplasm]. Arsenate transporter (extracellular to periplasm), encoded by WP_091339197.1.
- Benzaldehyde [periplasm] <=> Benzaldehyde [extracellular space]. Benzaldehyde transport via diffusion (Extra-organism to periplasm), encoded by WP_091339197.1.
- Benzoate [extracellular space] <=> Benzoate [periplasm]. Benzoate transport via diffusion (extracellular to periplasm), encoded by WP_091339197.1.
- Deoxyadenosine [extracellular space] <=> Deoxyadenosine [periplasm]. Deoxyadenosine transport via diffusion (extracellular to periplasm), no gene assigned.
- Deoxycytidine [extracellular space] <=> Deoxycytidine [periplasm]. Deoxycytidine transport via diffusion (extracellular to periplasm), no gene assigned.
- Dodecanoate (n-C12:0) [extracellular space] => Dodecanoate (n-C12:0) [periplasm]. Fatty acid (dodecanoate) transport via facilitated irreversible diffusion (extracellular to periplasm), encoded by WP_091337904.1.
- Deoxyuridine [extracellular space] <=> Deoxyuridine [periplasm]. Deoxyuridine transport via diffusion (extracellular to periplasm), no gene assigned.
- Fe-enterobactin [extracellular space] + H+ [periplasm] => H+ [cytosol] + Fe-enterobactin [periplasm]. Fe-enterobactin transport via ton system (extracellular), encoded by WP_091339437.1 and WP_091339794.1 and WP_091339818.1 and WP_091340022.1.
- Guanine [extracellular space] <=> Guanine [periplasm]. Guanine transport via diffusion (extracellular to periplasm), encoded by WP_091339197.1.
- Hexadecanoate (n-C16:0) [extracellular space] => Hexadecanoate (n-C16:0) [periplasm]. Hexadecanoate transport via facilitated irreversible diffusion (extracellular to periplasm), encoded by WP_091337904.1.
- Hexadecenoate (n-C16:1) [extracellular space] => Hexadecenoate (n-C16:1) [periplasm]. Hexadecenoate transport via facilitated irreversible diffusion (extracellular to periplasm), encoded by WP_091337904.1.
- 4-Hydroxyphenylacetate [extracellular space] <=> 4-Hydroxyphenylacetate [periplasm]. 4-hydroxyphenylacetate transport via diffusion (extracellular to periplasm), no gene assigned.
- Isobutyrate [extracellular space] <=> Isobutyrate [periplasm]. Isobutyrate transport via diffusion (extracellular to periplasm), encoded by WP_091339197.1.
- KDO(2)-lipid IV(A) [periplasm] => KDO(2)-lipid IV(A) [extracellular space]. KDO(2)-lipid IV A transport via vector (periplasm to extracellular), no gene assigned.
- Octadecanoate (n-C18:0) [extracellular space] => Octadecanoate (n-C18:0) [periplasm]. Octadecanoate transport via facilitated irreversible diffusion (extracellular to periplasm), encoded by WP_091337904.1.
- Octadecenoate (n-C18:1) [extracellular space] => Octadecenoate (n-C18:1) [periplasm]. Octadecenoate (n-C18:1) transport via facilitated irreversible diffusion (extracellular to periplasm), encoded by WP_091337904.1.
- H+ [periplasm] + Salmochelin-S4-Fe-III [extracellular space] => H+ [cytosol] + Salmochelin-S4-Fe-III [periplasm]. Salmochelin S4 Fe III transport via ton system extracellular, encoded by (WP_091333008.1 and WP_091339437.1 and WP_091339818.1 and WP_091340022.1) or (WP_091339437.1 and WP_091339794.1 and WP_091339818.1 and WP_091340022.1).
- Toluene [extracellular space] <=> Toluene [periplasm]. Toluene  outer membrane porin transport, encoded by WP_091339197.1.
- Tetradecanoate (n-C14:0) [extracellular space] => Tetradecanoate (n-C14:0) [periplasm]. Tetradecanoate transport via facilitated irreversible diffusion (extracellular to periplasm), encoded by WP_091337904.1.
- Tetradecenoate (n-C14:1) [extracellular space] => Tetradecenoate (n-C14:1) [periplasm]. Tetradecenoate transport via facilitated irreversible diffusion (extracellular to periplasm), encoded by WP_091337904.1.
- Novobiocin [extracellular space] <=> Novobiocin [periplasm]. Novobiocin transport via diffusion (extracellular to periplasm), spontaneous (no gene).
- H+ [periplasm] + Novobiocin [periplasm] => H+ [cytosol] + Novobiocin [extracellular space]. Novobiocin transport via TolC system, encoded by WP_091336712.1 and WP_091336715.1 and WP_091337572.1.
- Rifampin [extracellular space] <=> Rifampin [periplasm]. Rifampin transport via diffusion (extracellular to periplasm), spontaneous (no gene).
- H+ [periplasm] + Rifampin [periplasm] => H+ [cytosol] + Rifampin [extracellular space]. Rifampin transport via TolC system, encoded by WP_091336712.1 and WP_091336715.1 and WP_091337572.1.